fructan degradation

Organism: Solanum tuberosum
Source: PotatoCyc table of 20230103 (computationally predicted pathway/genome database)

Identifier: PWY-862
Synonyms: fructan mobilization
Pathway class: Sugar Biosynthesis; Polysaccharide Degradation
Expected taxonomic range: Embryophyta
Evidence in the reference record: computational

Summary (from the reference record of this pathway):
Fructans are soluble linear or branched polymers of fructose that have β-2,1- or β-2,6-linkage. They are among the few abundant storage carbohydrates in plants and are accumulated in roots, tubers, bulbs, stems, leaves, and seeds. In addition to their function as storage carbohydrates, fructans may have functions involved in drought and cold tolerance. Fructans are mobilized (or degraded) to fructose in the vacuole where they were initially accumulated. In plants, the degradation of fructans is catalyzed by fructan 1-exohydrolase which hydrolyzes the β-2,1-linkages and /or fructan 6-exohydrolase which hydrolyzes the β-2,6-linkages. The released fructose re-enters cell metabolism in the cytosol. Defoliation of grasses by grazing, mowing and cutting requires that they rejuvenate and regrow for survival. This kind of regrowth is a poorly understood phenomenon; temperate grasses which accumulate fructans, when defoliated induce the activity of fructan exohydrolases. This enzyme degrades fructans to provide the carbon source for regrowth [PMID 21317211]

Reaction steps:
1. a levan + H2O => D-fructofuranose + sucrose (EC 3.2.1.-; RXN-12220)
   no enzyme is linked to this step in the database
2. 6G,6-kestotetraose + H2O <=> 6G-kestotriose + D-fructose (EC 3.2.1.-; RXN-1863)
   no enzyme is linked to this step in the database
3. 1-kestotriose + H2O => D-fructofuranose + sucrose (EC 3.2.1.80; RXN-1841)
   enzyme: fructan 1-exohydrolase, encoded by Soltu.DM.06G021110, Soltu.DM.06G021120, Soltu.DM.08G008790, Soltu.DM.08G008810

Genes (4): Soltu.DM.06G021110, Soltu.DM.06G021120, Soltu.DM.08G008790, Soltu.DM.08G008810
